Organism: Winogradskyella sediminis. Proteins placed by automatic annotation (unreviewed entries).

Sub-pathway: chorismate from D-erythrose 4-phosphate and phosphoenolpyruvate
Step 3 of 7: 3-dehydroquinate dehydratase (EC 4.2.1.10). Genes: aroQ (SAMN04489797_2814, A0A1H1W9V1)
  3-dehydroquinate = 3-dehydroshikimate + H2O [RHEA:21096]
Step 5 of 7: shikimate kinase (EC 2.7.1.71). Genes: aroK (SAMN04489797_0290, A0A1H1MDZ6)
  shikimate + ATP = 3-phosphoshikimate + ADP + H(+) [RHEA:13121]
Step 6 of 7: 3-phosphoshikimate 1-carboxyvinyltransferase (EC 2.5.1.19). Genes: aroA (SAMN04489797_2095, A0A1H1U0D8)
  3-phosphoshikimate + phosphoenolpyruvate = 5-O-(1-carboxyvinyl)-3-phosphoshikimate + phosphate [RHEA:21256]
Step 7 of 7: chorismate synthase (EC 4.2.3.5). Genes: aroC (SAMN04489797_3162, A0A1H1XBL1)
  5-O-(1-carboxyvinyl)-3-phosphoshikimate = chorismate + phosphate [RHEA:21020]

Pathway: chorismate biosynthesis (metabolic intermediate biosynthesis) in Winogradskyella sediminis.
